One subsystem of 2736605.3 (emmamglass/ProbioticsAndWomensHealth), a genome-scale metabolic model of Microbacterium tenebrionis: 6 reactions and 1 gene.
The model file names no subsystems; reactions are grouped by the subsystem or pathway that their identifiers have in BiGG, VMH, KEGG or MetaCyc, so a group may be only a fragment of its pathway.
Gene identifiers with a prefix, such as mip:AXH82_14010, appear to be sequence matches in KEGG and can belong to other species.

reaction | equation | compartment | EC | gene rule | PMID
2-(2'-methylthio)ethylmalate hydroxymutase | 2-(2'-Methylthio)ethylmalate ⇌ 3-(2'-Methylthio)ethylmalate | cytosol | 5.4.4.- | mip:AXH82_14010 | -
2-(3'-methylthio)heptylmalate hydroxymutase | 2-(7'-Methylthio)heptylmalate ⇌ 3-(7'-Methylthio)heptylmalate | cytosol | 5.4.4.- | mip:AXH82_14010 | -
2-(3'-methylthio)butylmalate hydroxymutase | 2-(4'-Methylthio)butylmalate ⇌ 3-(4'-Methylthio)butylmalate | cytosol | 5.4.4.- | mip:AXH82_14010 | -
2-(3'-methylthio)pentylmalate hydroxymutase | 2-(5'-Methylthio)pentylmalate ⇌ 3-(5'-Methylthio)pentylmalate | cytosol | 5.4.4.- | mip:AXH82_14010 | -
2-(3'-methylthio)hexylmalate hydroxymutase | 2-(6'-Methylthio)hexylmalate ⇌ 3-(6'-Methylthio)hexylmalate | cytosol | 5.4.4.- | mip:AXH82_14010 | -
2-(3'-methylthio)propylmalate hydroxymutase | 2-(3'-Methylthio)propylmalate ⇌ 3-(3'-Methylthio)propylmalate | cytosol | 5.4.4.- | mip:AXH82_14010 | -

Subsystem: Glucosinolate biosynthesis